Organism: Rattus norvegicus (translated from human by orthology)
Modification: phosphorylation
Evidence: text mining, prediction, high-throughput screens or automatic expansion of pathway diagrams; not curated as such by hand; the effect may be indirect

Proteins and sites reported downstream:
Irs1: Ser302 [REACH; PMID 17276034]

Upstream protein: Gps1